Pathway: Integrated stress response (ISR) signaling pathway - Lentilactobacillus terminaliae
KEGG pathway ltm04156
Organism: Lentilactobacillus terminaliae (Prokaryotes > Bacteria > Bacilli > Lentilactobacillus)
Derived from the reference map by orthology, which does not show that the pathway is active here.
Only part of this genome's gene assignments is listed here.
Class: Cellular Processes > Cell growth and death

Genes:
dnaK (O0236_005770): molecular chaperone DnaK [K04043]
groL (O0236_003890): chaperonin GroEL [K04077; EC 5.6.1.7]
